Organism: Saccharum spontaneum
Source: WildsugarcaneCyc enzyme list, placed on PMN pathways by enzyme name (computationally predicted pathway/genome database)

Reaction steps:
1. L-valine + 2-oxoglutarate <=> L-glutamate + 3-methyl-2-oxobutanoate (EC 2.6.1.42)
   no enzyme is linked to this step in the database
2. 3-methyl-2-oxobutanoate + coenzyme A + NAD+ => isobutanoyl-CoA + CO2 + NADH (EC 1.2.1.25)
   no enzyme is linked to this step in the database
3. isobutanoyl-CoA + an oxidized electron-transfer flavoprotein + H+ => methylacrylyl-CoA + a reduced electron-transfer flavoprotein (EC 1.3.8.5)
   no enzyme is linked to this step in the database
4. methylacrylyl-CoA + H2O => (S)-3-hydroxy-isobutanoyl-CoA (EC 4.2.1.17)
   no enzyme is linked to this step in the database
5. (S)-3-hydroxy-isobutanoyl-CoA + H2O => (S)-3-hydroxy-isobutanoate + H+ + coenzyme A (EC 3.1.2.4)
   enzyme: 3-hydroxyisobutyryl-CoA hydrolase, encoded by SSPON.01G0014040-3C, SSPON.01G0053870-1C, SSPON.03G0031160-1B, SSPON.01G0014040-2B, SSPON.03G0031160-2C, SSPON.08G0006670-1A, SSPON.08G0006670-2B, SSPON.03G0031160-3D, SSPON.08G0006670-3C, SSPON.08G0028780-1D
6. (S)-3-hydroxy-isobutanoate + NAD+ => H+ + NADH + (S)-methylmalonate-semialdehyde (EC 1.1.1.31)
   enzyme: 3-hydroxyisobutyrate dehydrogenase, encoded by SSPON.08G0003750-1A, SSPON.08G0003750-1P, SSPON.08G0003750-2C, SSPON.08G0003750-3D
7. (S)-methylmalonate-semialdehyde + coenzyme A + NAD+ + H2O => propanoyl-CoA + hydrogen carbonate + NADH + H+ (EC 1.2.1.27)
   enzyme: methylmalonate-semialdehyde dehydrogenase, encoded by SSPON.02G0023160-1A, SSPON.02G0041560-1B, SSPON.02G0023160-2C, SSPON.02G0023160-3D
8. L-glutamate + (S)-methylmalonate-semialdehyde <=> 2-oxoglutarate + (S)-3-amino-2-methylpropanoate (EC 2.6.1.22)
   no enzyme is linked to this step in the database
   follows step 6

Genes (18): SSPON.01G0014040-3C, SSPON.01G0053870-1C, SSPON.03G0031160-1B, SSPON.01G0014040-2B, SSPON.03G0031160-2C, SSPON.08G0006670-1A, SSPON.08G0006670-2B, SSPON.03G0031160-3D, SSPON.08G0006670-3C, SSPON.08G0028780-1D, SSPON.08G0003750-1A, SSPON.08G0003750-1P, SSPON.08G0003750-2C, SSPON.08G0003750-3D, SSPON.02G0023160-1A, SSPON.02G0041560-1B, SSPON.02G0023160-2C, SSPON.02G0023160-3D

This is the pathway L-valine degradation I

Identifier: VALDEG-PWY
Pathway class: L-valine Degradation
Linked pathways: 3-methyl-2-oxobutanoate -> phosphopantothenate biosynthesis I
Evidence in the reference record: computational

Summary (from the reference record of this pathway):
In plants the branched-chain amino acids, leucine, isoleucine and valine, can be broken down. The end products of the catabolic pathways, acetyl-CoA, propionyl-CoA and acetoacetate, enter the TCA cycle to generate energy. The branched-chain amino acids promote their own degradations, but only during seed germination, senescence, or under sugar starvation. It suggests the degradation pathways provide alternative carbon sources for the plant during severe conditions. In addition, the branched-chain amino acids and their derived alpha-keto acids are cytotoxic. Thus the degradation pathways may be an important detoxification mechanism to prevent their build-up. Degradation of the three branched-chain amino acids shares the same enzymes for the initial steps. All the Arabidopsis enzymes for leucine degradation have been detected in mitochondria[PMID 14764908], suggesting a mitochondrial location of the pathway. A few later step enzymes for isoleucine and valine degradation were not detected in this organelle. Rather, they were found in peroxisomes. It is possible that the degradation of isoleucine and valine spans mitochondria and peroxisomes in Arabidopsis[PMID 14764908]. In some other plants including mung bean and sunflower, isolated peroxisomes can convert labeled branched-chain amino acids to propionyl- and acetyl-CoAs. It indicates peroxisomes could be the sole location of branched-chain amino acid degradation pathways in certain species[PMID 16666252, 16667190].
